1307443.5 (emmamglass/Bacterial_Pathogens_GENRE_Database): genome-scale metabolic model of Fusobacterium hwasookii ChDC F206
File 1307443.5.sbml in the GitHub repository emmamglass/Bacterial_Pathogens_GENRE_Database.

The model has 964 reactions, 1072 metabolites and 761 genes. Metabolites by compartment: cytosol 1033, extracellular 39.
The model file names no subsystems; reactions are grouped by the subsystem or pathway that their identifiers have in BiGG, VMH, KEGG or MetaCyc, so a group may be only a fragment of its pathway.

Subsystems (reactions, genes):
- Reactions with no subsystem: 118, 116
- Purine metabolism: 61, 79
- Porphyrin and chlorophyll metabolism: 46, 51
- Exchange and demand reactions: 40, 0
- Fatty acid biosynthesis: 35, 12
- Pyrimidine metabolism: 33, 54
- Transport: 33, 0
- Cysteine and methionine metabolism: 25, 28
- Glycolysis / Gluconeogenesis: 24, 27
- Arginine and proline metabolism: 21, 17
- Aminoacyl-tRNA biosynthesis: 20, 31
- Amino sugar and nucleotide sugar metabolism: 17, 16
- Lipopolysaccharide biosynthesis: 17, 23
- Valine, leucine and isoleucine biosynthesis: 17, 9
- Glycine, serine and threonine metabolism: 16, 19
- One carbon pool by folate: 16, 13
- Glycerophospholipid metabolism: 15, 18
- Folate biosynthesis: 15, 11
- Ubiquinone and other terpenoid-quinone biosynthesis: 15, 11
- Phenylalanine, tyrosine and tryptophan biosynthesis: 15, 17
- Alanine, aspartate and glutamate metabolism: 14, 14
- Valine, leucine and isoleucine degradation: 14, 8
- Pantothenate and CoA biosynthesis: 12, 11
- Pentose phosphate pathway: 12, 13
- Terpenoid backbone biosynthesis: 12, 10
- Nicotinate and nicotinamide metabolism: 12, 13
- Propanoate metabolism: 9, 18
- Phenylalanine metabolism: 9, 16
- Thiamine metabolism: 9, 9
- Lysine degradation: 9, 8
- Riboflavin metabolism: 9, 10
- Starch and sucrose metabolism: 8, 7
- Selenocompound metabolism: 8, 19
- Pyruvate metabolism: 7, 13
- Biotin metabolism: 7, 7
- Fatty Acid Degradation: 7, 6
- Glycerolipid metabolism: 7, 8
- Histidine metabolism: 7, 8
- Peptidoglycan biosynthesis: 7, 13
- Galactose metabolism: 7, 4
- Nitrogen metabolism: 6, 12
- Aminobenzoate degradation: 6, 8
- Vitamin B6 metabolism: 6, 4
- Tryptophan metabolism: 6, 9
- Lysine biosynthesis: 6, 14
- Limonene and pinene degradation: 6, 3
- Glucosinolate biosynthesis: 6, 1
- Fructose and mannose metabolism: 5, 8
- Glyoxylate and dicarboxylate metabolism: 5, 5
- Drug metabolism - other enzymes: 5, 4
- Butanoate metabolism: 5, 7
- Ascorbate and aldarate metabolism: 4, 4
- Methane metabolism: 4, 5
- Streptomycin biosynthesis: 4, 10
- D-Glutamine and D-glutamate metabolism: 4, 5
- Glutathione metabolism: 4, 4
- Benzoate degradation: 4, 5
- Chlorocyclohexane and chlorobenzene degradation: 4, 2
- D-Arginine and D-ornithine metabolism: 4, 4
- Chloroalkane and chloroalkene degradation: 3, 4
- Citrate cycle (TCA cycle): 3, 5
- Pentose and glucuronate interconversions: 3, 3
- fatty acid beta-oxidation II (peroxisome): 3, 3
- Carotenoid biosynthesis: 3, 3
- Sulfur metabolism: 3, 5
- beta-Alanine metabolism: 3, 3
- Tyrosine metabolism: 3, 4
- Monoterpenoid biosynthesis: 3, 1
- Nitrotoluene degradation: 3, 1
- Butirosin and neomycin biosynthesis: 2, 3
- Caprolactam degradation: 2, 3
- Styrene degradation: 2, 4
- Carbon fixation in photosynthetic organisms: 2, 3
- Taurine and hypotaurine metabolism: 2, 4
- D-Alanine metabolism: 2, 3
- Toluene degradation: 2, 1
- Sphingolipid metabolism: 2, 2
- Penicillin and cephalosporin biosynthesis: 2, 3
- Biosynthesis of type II polyketide products: 2, 1
- Inositol phosphate metabolism: 2, 0
- trehalose degradation I (low osmolarity): 1, 1
- Fatty acid elongation: 1, 1
- Cutin, suberine and wax biosynthesis: 1, 1
- citrate lyase activation: 1, 3
- C5-Branched dibasic acid metabolism: 1, 2
- glycerol degradation V: 1, 6
- molybdenum cofactor biosynthesis: 1, 2
- Zeatin biosynthesis: 1, 1
- Biosynthesis of unsaturated fatty acids: 1, 3
- Fluorobenzoate degradation: 1, 1
- Phosphonate and phosphinate metabolism: 1, 2
- superpathway of seleno-compound metabolism: 1, 3
- Kdo transfer to lipid IVA III (Chlamydia): 1, 4
- Steroid hormone biosynthesis: 1, 1
- N-Glycan biosynthesis: 1, 1
- Xylene degradation: 1, 1
- cyanate degradation: 1, 1
- Steroid degradation: 1, 1
- Carbon fixation pathways in prokaryotes: 1, 1
- acetyl-CoA fermentation to butanoate II: 1, 1
- Retinol metabolism: 1, 1
- Insect hormone biosynthesis: 1, 1
- Phenylpropanoid biosynthesis: 1, 1
- Biosynthesis of ansamycins: 1, 2
- superpathway of (Kdo)2-lipid A biosynthesis: 1, 1
- oleate biosynthesis III (cyanobacteria): 1, 0
- iron reduction and absorption: 1, 0
- L-tyrosine degradation III: 1, 0
- superpathway of chorismate metabolism: 1, 0
- lovastatin biosynthesis: 1, 0
- reactive oxygen species degradation: 1, 0
- 1,3-propanediol biosynthesis (engineered): 1, 0
- adenosylcobalamin biosynthesis I (anaerobic): 1, 0

Biomass reaction Biomass Reaction: 0.4 Protein biosynthesis + 0.15 RNA transcription + 0.05 DNA replication + 0.05 Lipid + 0.2 Cofactor Pool + 20 H2O + 20 ATP => Biomass + 20 ADP + 20 Phosphate